One carbon pool by folate - Paenibacillus azoreducens
KEGG pathway pazr00670
Organism: Paenibacillus azoreducens (Prokaryotes > Bacteria > Bacilli > Paenibacillus)
Projected from a reference pathway through KEGG orthologs, so not all of it need apply to this organism.
Only part of this genome's gene assignments is listed here.
Class: Metabolism > Metabolism of cofactors and vitamins

Reactions
* L-Methionine => S-Adenosyl-L-methionine. Orthophosphate + Diphosphate + S-Adenosyl-L-methionine <=> ATP + L-Methionine + H2O (R00177, EC 2.5.1.6). Catalysed by S-adenosylmethionine synthetase: metK (PAJ34TS1_61690).
* Tetrahydrofolate <=> 5,10-Methylenetetrahydrofolate. [Protein]-S8-aminomethyldihydrolipoyllysine + Tetrahydrofolate <=> Dihydrolipoylprotein + 5,10-Methylenetetrahydrofolate + Ammonia (R04125, EC 2.1.2.10). Catalysed by glycine cleavage system T protein (aminomethyltransferase): gcvT (PAJ34TS1_18780).
* 5,10-Methenyltetrahydrofolate => Folinic acid. Folinic acid <=> 5,10-Methenyltetrahydrofolate + H2O (R02300, EC 2.1.2.10). Catalysed by glycine cleavage system T protein (aminomethyltransferase): gcvT.
* 10-Formyltetrahydrofolate => Tetrahydrofolate. 10-Formyltetrahydrofolate + H2O <=> Formate + Tetrahydrofolate (R00944, EC 3.5.1.10). Catalysed by formyltetrahydrofolate deformylase: purU (PAJ34TS1_54710).
